Pathway: Glycolysis / Gluconeogenesis - Komagataeibacter saccharivorans
KEGG pathway ksc00010
Organism: Komagataeibacter saccharivorans (Prokaryotes > Bacteria > Alphaproteobacteria > Komagataeibacter)
Projected from a reference pathway through KEGG orthologs, so not all of it need apply to this organism.
Class: Metabolism > Carbohydrate metabolism

Glycolysis, core module involving three-carbon compounds (module M00002, complete in this genome):
Step 1: Glycerone phosphate <=> D-Glyceraldehyde 3-phosphate. D-Glyceraldehyde 3-phosphate <=> Glycerone phosphate (R01015, EC 5.3.1.1). Catalysed by triosephosphate isomerase (TIM): tpiA (CD178_02178).
Step 2: D-Glyceraldehyde 3-phosphate <=> 3-Phospho-D-glyceroyl phosphate. D-Glyceraldehyde 3-phosphate + Orthophosphate + NAD+ <=> 3-Phospho-D-glyceroyl phosphate + NADH + H+ (R01061, EC 1.2.1.12). Catalysed by glyceraldehyde 3-phosphate dehydrogenase (phosphorylating): gap (CD178_00615).
Step 3: 3-Phospho-D-glyceroyl phosphate <=> 3-Phospho-D-glycerate. ATP + 3-Phospho-D-glycerate <=> ADP + 3-Phospho-D-glyceroyl phosphate (R01512, EC 2.7.2.3). Catalysed by phosphoglycerate kinase: pgk (CD178_00616).
Step 4: 3-Phospho-D-glycerate <=> 2-Phospho-D-glycerate. 2-Phospho-D-glycerate <=> 3-Phospho-D-glycerate (R01518, EC 5.4.2.12). Catalysed by 2,3-bisphosphoglycerate-independent phosphoglycerate mutase: gpmI (CD178_01884).
Step 5: 2-Phospho-D-glycerate <=> Phosphoenolpyruvate. 2-Phospho-D-glycerate <=> Phosphoenolpyruvate + H2O (R00658, EC 4.2.1.11). Catalysed by enolase 1/2/3: eno (CD178_02364).
Step 6: Phosphoenolpyruvate => Pyruvate. ATP + Pyruvate <=> ADP + Phosphoenolpyruvate (R00200, EC 2.7.1.40). Catalysed by pyruvate kinase: ttuE (CD178_01167), pyk (CD178_03552).

Pyruvate oxidation, pyruvate => acetyl-CoA (module M00307, complete in this genome):
Step 1: Pyruvate + Thiamin diphosphate => 2-(alpha-Hydroxyethyl)thiamine diphosphate. Pyruvate + Thiamin diphosphate <=> 2-(alpha-Hydroxyethyl)thiamine diphosphate + CO2 (R00014, EC 1.2.4.1, 4.1.1.1). Catalysed by pyruvate dehydrogenase E1 component subunit alpha: acoA_2 (CD178_02185); pyruvate dehydrogenase E1 component subunit beta: bfmBAB (CD178_02186); pyruvate decarboxylase: pdc (CD178_01418).
Step 2: 2-(alpha-Hydroxyethyl)thiamine diphosphate + Enzyme N6-(lipoyl)lysine <=> [Dihydrolipoyllysine-residue acetyltransferase] S-acetyldihydrolipoyllysine + Thiamin diphosphate (R03270, EC 1.2.4.1). Catalysed by pyruvate dehydrogenase E1 component subunit alpha: acoA_2; pyruvate dehydrogenase E1 component subunit beta: bfmBAB.
Step 3: [Dihydrolipoyllysine-residue acetyltransferase] S-acetyldihydrolipoyllysine <=> Acetyl-CoA + Enzyme N6-(dihydrolipoyl)lysine. Acetyl-CoA + Enzyme N6-(dihydrolipoyl)lysine <=> CoA + [Dihydrolipoyllysine-residue acetyltransferase] S-acetyldihydrolipoyllysine (R02569, EC 2.3.1.12). Catalysed by pyruvate dehydrogenase E2 component (dihydrolipoyllysine-residue acetyltransferase): acoC (CD178_00226), pdhC (CD178_02187).
* Alternative to steps 1-3: Pyruvate => Acetyl-CoA. Pyruvate + CoA + NAD+ <=> Acetyl-CoA + CO2 + NADH + H+ (R00209, EC 1.2.1.104). Catalysed by pyruvate dehydrogenase E1 component subunit alpha: acoA_2; pyruvate dehydrogenase E1 component subunit beta: bfmBAB; dihydrolipoyl dehydrogenase: lpd3 (CD178_00961), lpdC (CD178_02188); pyruvate dehydrogenase E2 component (dihydrolipoyllysine-residue acetyltransferase): acoC, pdhC.
Step 4: Enzyme N6-(dihydrolipoyl)lysine <=> Enzyme N6-(lipoyl)lysine. Enzyme N6-(dihydrolipoyl)lysine + NAD+ <=> Enzyme N6-(lipoyl)lysine + NADH + H+ (R07618, EC 1.8.1.4). Catalysed by dihydrolipoyl dehydrogenase: lpd3, lpdC.

Glycolysis (Embden-Meyerhof pathway), glucose => pyruvate (module M00001, partly present):
Step 1: alpha-D-Glucose => alpha-D-Glucose 6-phosphate. ATP + alpha-D-Glucose <=> ADP + alpha-D-Glucose 6-phosphate (R01786, EC 2.7.1.2). Catalysed by glucokinase: glk (CD178_00334).
Step 2: alpha-D-Glucose 6-phosphate <=> D-Fructose 6-phosphate (R13199, EC 5.3.1.9). Catalysed by transaldolase / glucose-6-phosphate isomerase: tal (CD178_00834).
Step 3: D-Fructose 6-phosphate => D-Fructose 1,6-bisphosphate. Reaction R00756 or R05805. No gene is listed for this step.
Step 4: D-Fructose 1,6-bisphosphate <=> Glycerone phosphate + D-Glyceraldehyde 3-phosphate (R01068, EC 4.1.2.13). Catalysed by fructose-bisphosphate aldolase, class I: fda (CD178_02976); fructose-bisphosphate aldolase, class II: fba (CD178_02815).
Step 5: Glycerone phosphate <=> D-Glyceraldehyde 3-phosphate. Reaction R01015 (tpiA), as in step 1 of module M00002.
Step 6: D-Glyceraldehyde 3-phosphate <=> 3-Phospho-D-glyceroyl phosphate. Reaction R01061 (gap), as in step 2 of module M00002.
Step 7: 3-Phospho-D-glyceroyl phosphate <=> 3-Phospho-D-glycerate. Reaction R01512 (pgk), as in step 3 of module M00002.
Step 8: 3-Phospho-D-glycerate <=> 2-Phospho-D-glycerate. Reaction R01518 (gpmI), as in step 4 of module M00002.
Step 9: 2-Phospho-D-glycerate <=> Phosphoenolpyruvate. Reaction R00658 (eno), as in step 5 of module M00002.
Step 10: Phosphoenolpyruvate => Pyruvate. Reaction R00200 (ttuE, pyk), as in step 6 of module M00002.

Further reactions:
* D-Fructose 1,6-bisphosphate => D-Fructose 6-phosphate. D-Fructose 1,6-bisphosphate + H2O <=> D-Fructose 6-phosphate + Orthophosphate (R00762, EC 3.1.3.11). Catalysed by fructose-1,6-bisphosphatase II / sedoheptulose-1,7-bisphosphatase: glpX (CD178_02816).
* alpha-D-Glucose <=> beta-D-Glucose (R01602, EC 5.1.3.3). Catalysed by aldose 1-epimerase: galM (CD178_00457), mro (CD178_01298).
* beta-D-Glucose => beta-D-Glucose 6-phosphate. ATP + beta-D-Glucose <=> ADP + beta-D-Glucose 6-phosphate (R01600, EC 2.7.1.2). Catalysed by glucokinase: glk.
* alpha-D-Glucose 6-phosphate <=> beta-D-Glucose 6-phosphate (R02739, EC 5.3.1.9). Catalysed by transaldolase / glucose-6-phosphate isomerase: tal.
* alpha-D-Glucose 6-phosphate <=> beta-D-Fructose 6-phosphate (R02740, EC 5.3.1.9). Catalysed by transaldolase / glucose-6-phosphate isomerase: tal.
* Pyruvate <=> Phosphoenolpyruvate. ATP + Pyruvate + Orthophosphate <=> AMP + Phosphoenolpyruvate + Diphosphate (R00206, EC 2.7.9.1). Catalysed by pyruvate, orthophosphate dikinase: ppdK (CD178_01743).
* Acetate => Acetyl-CoA. ATP + Acetate + CoA <=> AMP + Diphosphate + Acetyl-CoA (R00235, EC 6.2.1.1). Catalysed by acetyl-CoA synthetase: acs (CD178_03132).
* 2-(alpha-Hydroxyethyl)thiamine diphosphate => Acetaldehyde. Acetaldehyde + Thiamin diphosphate <=> 2-(alpha-Hydroxyethyl)thiamine diphosphate (R00755, EC 4.1.1.1). Catalysed by pyruvate decarboxylase: pdc.
* Acetaldehyde <=> Acetate. Acetaldehyde + NADP+ + H2O <=> Acetate + NADPH + H+ (R00711, EC 1.2.1.-). Catalysed by aldehyde dehydrogenase: aldB (CD178_01546).
* Ethanol <=> Acetaldehyde. Ethanol + NADP+ <=> Acetaldehyde + NADPH + H+ (R00746, EC 1.1.1.2). Catalysed by alcohol dehydrogenase (NADP+): adhC2 (CD178_02577).
* Ethanol <=> Acetaldehyde. Ethanol + NAD+ <=> Acetaldehyde + NADH + H+ (R00754, EC 1.1.1.1). Catalysed by S-(hydroxymethyl)glutathione dehydrogenase / alcohol dehydrogenase: flhA_1 (CD178_02277), flhA_2 (CD178_02794), frmA (CD178_03435); alcohol dehydrogenase, propanol-preferring: adhT (CD178_00774), adh (CD178_02212).
* D-Glucose 1-phosphate <=> alpha-D-Glucose 6-phosphate (R00959, EC 5.4.2.2). Catalysed by phosphoglucomutase: pgm (CD178_02427).
* Ethanol => Acetaldehyde. Ethanol + Ubiquinone <=> Acetaldehyde + Ubiquinol (R09479, EC 1.1.5.5). Catalysed by alcohol dehydrogenase (quinone), dehydrogenase subunit: adhA (CD178_00411); alcohol dehydrogenase (quinone), cytochrome c subunit: adhB_1 (CD178_00412), adhB_2 (CD178_01765).

Modules complete in this genome:
* Glycolysis, core module involving three-carbon compounds (M00002)
* Pyruvate oxidation, pyruvate => acetyl-CoA (M00307)
